MapMan bin: RNA processing > RNA 3'-end processing > snRNA maturation > DSP snRNA processing complex > component DSP2
Species: Hordeum vulgare
Database: MapMan bin assignment (PLAZA 5.0)
Identifier: 16.3.2.1.2
Parent bin: RNA processing > RNA 3'-end processing > snRNA maturation > DSP snRNA processing complex

Genes assigned to this bin (1):
- Horvu_MOREX_4H01G130800
